L-rhamnose degradation in Thermoanaerobacterium saccharolyticum JW/SL-YS485

Class: Carbohydrate degradation. Proteins placed by automatic annotation (unreviewed entries).

Sub-pathway: glycerone phosphate from L-rhamnose
Step 1 of 3: L-rhamnose isomerase (EC 5.3.1.14). Genes: rhaA (Tsac_0209, I3VRV0)
  L-rhamnopyranose = L-rhamnulose [RHEA:23160]
